A KEGG organism pathway
Organism: Macrococcus epidermidis (Prokaryotes > Bacteria > Bacilli > Macrococcus)
The steps and any description are KEGG's general ones. This genome's genes are matched to them by orthology.
Only part of this genome's gene assignments is listed here.

[Genes]
* KFV12_01860: DNA-directed RNA polymerase subunit alpha [K03040; EC 2.7.7.6]
* rpoB (KFV12_12595): DNA-directed RNA polymerase subunit beta [K03043; EC 2.7.7.6]
* rpoC (KFV12_12590): DNA-directed RNA polymerase subunit beta' [K03046; EC 2.7.7.6]
* KFV12_11840: DNA-directed RNA polymerase subunit delta [K03048]
* KFV12_05710: DNA-directed RNA polymerase subunit omega [K03060; EC 2.7.7.6]

The pathway described above: RNA polymerase - Macrococcus epidermidis
KEGG pathway mepi03020
Class: Genetic Information Processing > Transcription
